Organism: Yoonia ponticola. Proteins placed by automatic annotation (unreviewed entries).

Sub-pathway: D-glyceraldehyde 3-phosphate and glycerone phosphate from D-glucose
Step 2 of 4: glucose-6-phosphate isomerase (EC 5.3.1.9). Genes: pgi (FHS72_001242, A0A7W9EYY7)
  alpha-D-glucose 6-phosphate = beta-D-fructose 6-phosphate [RHEA:11816]

Sub-pathway: D-glyceraldehyde 3-phosphate from glycerone phosphate
Step 1 of 1: triose-phosphate isomerase (EC 5.3.1.1). Genes: tpiA (FHS72_001381, A0A7W9BKJ6)
  D-glyceraldehyde 3-phosphate = dihydroxyacetone phosphate [RHEA:18585]

Sub-pathway: pyruvate from D-glyceraldehyde 3-phosphate
Step 2 of 5: phosphoglycerate kinase (EC 2.7.2.3). Genes: pgk (FHS72_001671, A0A7W9EXT2)
  (2R)-3-phosphoglycerate + ATP = (2R)-3-phospho-glyceroyl phosphate + ADP [RHEA:14801]
Step 3 of 5: phosphoglycerate mutase (2,3-diphosphoglycerate-dependent) (EC 5.4.2.11); phosphoglycerate mutase (2,3-diphosphoglycerate-independent) (EC 5.4.2.12). Genes: gpmI (FHS72_000256, A0A7W9EWF8)
  (2R)-2-phosphoglycerate = (2R)-3-phosphoglycerate [RHEA:15901]
Step 4 of 5: phosphopyruvate hydratase (EC 4.2.1.11). Genes: eno (FHS72_001273, A0A7W9EZ79)
  (2R)-2-phosphoglycerate = phosphoenolpyruvate + H2O [RHEA:10164]
Step 5 of 5: pyruvate kinase (EC 2.7.1.40). Genes: FHS72_002635 (A0A7W9BMY5)
  pyruvate + ATP = phosphoenolpyruvate + ADP + H(+) [RHEA:18157]

Not placed at a step:
Other members. Genes: FHS72_001672 (A0A7W9EXT0)

Pathway: glycolysis (carbohydrate degradation) in Yoonia ponticola.
